Striated Muscle Contraction

Organism: Mus musculus
Source: Reactome R-MMU-390522; GO: muscle filament sliding (GO:0030049)

Inferred computationally, by protein orthology, from the curated human pathway; names of forms and residue numbers follow that pathway's proteins.

Evidence (PubMed): 13175187, 15173218, 13165697, 15173217

Part of: Muscle contraction

Steps in order:

1. Calcium Binds Troponin-C
Reaction: Inactive Sarcomere Protein Complex + 4 Ca2+ → Calcium Bound Sarcomere Protein Complex
Compartment: cytosol
Where:
  Inactive Sarcomere Protein Complex = complex of Myosin Complex, M Disk Complex, Z Disk Complex, Thin Filament
  Myosin Complex = complex of 2 Myosin heavy chain, 4 Myosin Light Chain
  Myosin heavy chain = any of MYH3, MYH6, MYH8
  Myosin Light Chain = any of MYL1, MYL3, MYL4, MYL2
  M Disk Complex = complex of Myosin-binding protein C, Ghost homologue of TTN
  Myosin-binding protein C = any of MYBPC3, MYBPC2, MYBPC1
  Z Disk Complex = complex of VIM, Alpha-actinin, Ghost homologue of TTN, TCAP, DES
  Alpha-actinin = any of ACTN2, ACTN3
  Thin Filament = complex of alpha Actin Chain, Tropomodulin, Troponin Complex, Tropomyosin, DMD, NEB
  Tropomodulin = any of TMOD1, TMOD2, TMOD4, TMOD3
  Troponin Complex = complex of Troponin C, Troponin T, Troponin I
  Troponin C = any of TNNC2, TNNC1
  Troponin T = any of TNNT2, TNNT3, TNNT1
  Troponin I = any of TNNI3, TNNI2, TNNI1
  Tropomyosin = any of TPM1, TPM3, TPM4, TPM2
  Calcium Bound Sarcomere Protein Complex = complex of Myosin Complex, M Disk Complex, Z Disk Complex, Thin Filament With Troponin Bound Calcium
  Thin Filament With Troponin Bound Calcium = complex of alpha Actin Chain, Tropomodulin, Calcium:Troponin Complex, Tropomyosin, DMD, NEB
  Calcium:Troponin Complex = complex of Troponin C:Calcium Complex, Troponin T, Troponin I
  Troponin C:Calcium Complex = complex of Troponin C, 4 Ca2+
Evidence (PubMed): 10747208
Followed by: step 2

2. Myosin Binds ATP
Reaction: Calcium Bound Sarcomere Protein Complex + 2 ATP → ATP:Calcium Bound Sarcomere Protein Complex
Compartment: cytosol
Where:
  ATP:Calcium Bound Sarcomere Protein Complex = complex of M Disk Complex, ATP Bound Myosin Complex, Z Disk Complex, Thin Filament With Troponin Bound Calcium
  ATP Bound Myosin Complex = complex of 2 Myosin heavy chain, 2 ATP, 4 Myosin Light Chain
Evidence (PubMed): 10747208
Followed by: step 3

3. ATP Hydrolysis By Myosin
Reaction: ATP:Calcium Bound Sarcomere Protein Complex → ADP:Calcium Bound Sarcomere Protein Complex + 2 Pi
Compartment: cytosol
Catalysed by: Myosin Complex, myosin phosphatase activity (active unit: Myosin heavy chain) (EC 3.1.3.16)
Where:
  ADP:Calcium Bound Sarcomere Protein Complex = complex of ADP Bound Myosin Complex, M Disk Complex, Z Disk Complex, Thin Filament With Troponin Bound Calcium
  ADP Bound Myosin Complex = complex of 2 Myosin heavy chain, 2 ADP, 4 Myosin Light Chain
Evidence (PubMed): 10747208
Followed by: step 4

4. Release Of ADP From Myosin
Reaction: ADP:Calcium Bound Sarcomere Protein Complex → Calcium Bound Sarcomere Protein Complex + 2 ADP
Compartment: cytosol
Evidence (PubMed): 10747208
Followed by: step 2

Participating genes (33): Actn2, Actn3, Des, Dmd, Mybpc1, Mybpc2, Mybpc3, Myh3, Myh6, Myh8, Myl1, Myl2, Myl3, Myl4, Neb, Tcap, Tmod1, Tmod2, Tmod3, Tmod4, Tnnc1, Tnnc2, Tnni1, Tnni2, Tnni3, Tnnt1, Tnnt2, Tnnt3, Tpm1, Tpm2, Tpm3, Tpm4, Vim